Pyruvate metabolism - Flavobacterium cyclinae
KEGG pathway fcc00620
Organism: Flavobacterium cyclinae (Prokaryotes > Bacteria > Bacteroidota > Flavobacterium)
Derived from the reference map by orthology, which does not show that the pathway is active here.
Class: Metabolism > Carbohydrate metabolism

Pyruvate oxidation, pyruvate => acetyl-CoA (module M00307, complete in this genome):
(1) Pyruvate + Thiamin diphosphate => 2-(alpha-Hydroxyethyl)thiamine diphosphate. Pyruvate + Thiamin diphosphate <=> 2-(alpha-Hydroxyethyl)thiamine diphosphate + CO2 (R00014, EC 1.2.4.1). Catalysed by pyruvate dehydrogenase E1 component subunit alpha: pdhA (LOS86_11870); pyruvate dehydrogenase E1 component subunit beta: LOS86_12255.
(2) 2-(alpha-Hydroxyethyl)thiamine diphosphate + Enzyme N6-(lipoyl)lysine <=> [Dihydrolipoyllysine-residue acetyltransferase] S-acetyldihydrolipoyllysine + Thiamin diphosphate (R03270, EC 1.2.4.1). Catalysed by pyruvate dehydrogenase E1 component subunit alpha: pdhA; pyruvate dehydrogenase E1 component subunit beta: LOS86_12255.
(3) [Dihydrolipoyllysine-residue acetyltransferase] S-acetyldihydrolipoyllysine <=> Acetyl-CoA + Enzyme N6-(dihydrolipoyl)lysine. Acetyl-CoA + Enzyme N6-(dihydrolipoyl)lysine <=> CoA + [Dihydrolipoyllysine-residue acetyltransferase] S-acetyldihydrolipoyllysine (R02569, EC 2.3.1.12). Catalysed by pyruvate dehydrogenase E2 component (dihydrolipoyllysine-residue acetyltransferase): LOS86_11865.
  Alternative to steps 1-3: Pyruvate => Acetyl-CoA. Pyruvate + CoA + NAD+ <=> Acetyl-CoA + CO2 + NADH + H+ (R00209, EC 1.2.1.104). Catalysed by pyruvate dehydrogenase E1 component subunit alpha: pdhA; pyruvate dehydrogenase E1 component subunit beta: LOS86_12255; dihydrolipoyl dehydrogenase: lpdA (LOS86_05325), lpdA (LOS86_05685); pyruvate dehydrogenase E2 component (dihydrolipoyllysine-residue acetyltransferase): LOS86_11865.
(4) Enzyme N6-(dihydrolipoyl)lysine <=> Enzyme N6-(lipoyl)lysine. Enzyme N6-(dihydrolipoyl)lysine + NAD+ <=> Enzyme N6-(lipoyl)lysine + NADH + H+ (R07618, EC 1.8.1.4). Catalysed by dihydrolipoyl dehydrogenase: lpdA.

Further reactions:
  (S)-Malate <=> Pyruvate + CO2. (S)-Malate + NADP+ <=> Pyruvate + CO2 + NADPH + H+ (R00216, EC 1.1.1.40). Catalysed by malate dehydrogenase (oxaloacetate-decarboxylating)(NADP+): LOS86_02035.
  Oxaloacetate <=> (S)-Malate. (S)-Malate + NAD+ <=> Oxaloacetate + NADH + H+ (R00342, EC 1.1.1.37). Catalysed by malate dehydrogenase: mdh (LOS86_10245).
  Phosphoenolpyruvate => Pyruvate. ATP + Pyruvate <=> ADP + Phosphoenolpyruvate (R00200, EC 2.7.1.40). Catalysed by pyruvate kinase: pyk (LOS86_13275).
  Acetate <=> Acetyl adenylate. ATP + Acetate <=> Diphosphate + Acetyl adenylate (R00316, EC 6.2.1.1). Catalysed by acetyl-CoA synthetase: acs (LOS86_07825).
  Acetyl adenylate <=> Acetyl-CoA. Acetyl adenylate + CoA <=> AMP + Acetyl-CoA (R00236, EC 6.2.1.1). Catalysed by acetyl-CoA synthetase: acs.
  Acetyl-CoA => Acetoacetyl-CoA. 2 Acetyl-CoA <=> CoA + Acetoacetyl-CoA (R00238, EC 2.3.1.9). Catalysed by acetyl-CoA C-acetyltransferase: LOS86_06345.
  Pyruvate => Oxaloacetate. ATP + Pyruvate + HCO3- <=> ADP + Orthophosphate + Oxaloacetate (R00344, EC 6.4.1.1). Catalysed by pyruvate carboxylase subunit A: LOS86_09980.
  Acetyl-CoA => Malonyl-CoA. ATP + Acetyl-CoA + HCO3- <=> ADP + Orthophosphate + Malonyl-CoA (R00742, EC 6.4.1.2). Catalysed by acetyl-CoA carboxylase, biotin carboxylase subunit: accC (LOS86_13005); acetyl-CoA carboxylase carboxyl transferase subunit alpha: LOS86_04575; acetyl-CoA carboxylase carboxyl transferase subunit beta: accD (LOS86_12330); acetyl-CoA carboxylase biotin carboxyl carrier protein: accB (LOS86_13010).
  Oxaloacetate <=> Phosphoenolpyruvate. ATP + Oxaloacetate <=> ADP + Phosphoenolpyruvate + CO2 (R00341, EC 4.1.1.49). Catalysed by phosphoenolpyruvate carboxykinase (ATP): pckA (LOS86_01505).
  Phosphoenolpyruvate => Pyruvate. Nucleoside triphosphate + Pyruvate <=> NDP + Phosphoenolpyruvate (R02320, EC 2.7.1.40). Catalysed by pyruvate kinase: pyk.
  (S)-Malate <=> Fumarate. (S)-Malate <=> Fumarate + H2O (R01082, EC 4.2.1.2). Catalysed by fumarate hydratase, class I: LOS86_00630.
  (S)-Malate <=> Oxaloacetate. (S)-Malate + FAD <=> Oxaloacetate + FADH2 (R01257, EC 1.1.5.4). Catalysed by malate dehydrogenase (quinone): mqo (LOS86_10435).
  Acetaldehyde <=> Acetate. Acetaldehyde + NADP+ + H2O <=> Acetate + NADPH + H+ (R00711, EC 1.2.1.-). Catalysed by aldehyde dehydrogenase: LOS86_06015.
  (R)-S-Lactoylglutathione => (R)-Lactate. (R)-S-Lactoylglutathione + H2O <=> Glutathione + (R)-Lactate (R01736, EC 3.1.2.6). Catalysed by hydroxyacylglutathione hydrolase: LOS86_10675, LOS86_04680.

Modules complete in this genome:
  Pyruvate oxidation, pyruvate => acetyl-CoA (M00307)
